7,8-dihydroneopterin triphosphate biosynthesis in Enterococcus asini ATCC 700915

Class: Cofactor biosynthesis. Proteins placed by automatic annotation (unreviewed entries).

Sub-pathway: 7,8-dihydroneopterin triphosphate from GTP
Step 1 of 1: GTP cyclohydrolase I (EC 3.5.4.16). Genes: folE (UAS_00519, R2S1P6)
  GTP + H2O = 7,8-dihydroneopterin 3'-triphosphate + formate + H(+) [RHEA:17473]
